N-acetylmuramate degradation in Actinophytocola xinjiangensis

Class: Amino-sugar metabolism. Proteins placed by automatic annotation (unreviewed entries).

Member: N-acetylmuramic acid 6-phosphate etherase (EC 4.2.1.126). Genes: murQ (BLA60_25745, A0A7Z0WI32)
  N-acetyl-D-muramate 6-phosphate + H2O = N-acetyl-D-glucosamine 6-phosphate + (R)-lactate [RHEA:26410]
